Retinol metabolism in Mycobacterium ulcerans (strain Agy99)
Subsystem of Path2Models BMID000000141880, a genome-scale metabolic model of Mycobacterium ulcerans (strain Agy99). It holds 2 reactions and 4 genes.
The model assigns no subsystems; reactions are grouped by the KEGG pathway of their KEGG reaction, so a group may be only a fragment of its pathway. Arrows are two-way because the pipeline did not curate directions.

reaction | equation | compartment | EC | gene rule | PMID
MNXR4592_i: retinol:NAD+ oxidoreductase | H(+) + NADH(2-) + retinal <=> all-trans-retinol + NAD(+) | intracellular | 1.1.1.1, 1.1.1.105 | MUL_0470 or MUL_0495 or MUL_2965 or MUL_3015 | -
MNXR4593_i: retinol: NADP+ oxidoreductase | H(+) + retinal + NADPH <=> all-trans-retinol + NADP(+) | intracellular | 1.1.1.-, 1.1.1.105, 1.1.1.300 | MUL_0470 or MUL_0495 or MUL_2965 or MUL_3015 | -

Genes: MUL_0470, MUL_0495, MUL_2965, MUL_3015